One subsystem of AGORA2 Enterobacter cloacae ERR2221194, a genome-scale metabolic model of Enterobacter cloacae ERR2221194, version 2.01: 24 reactions and 19 genes.

1. 1,4-beta-D-Glucan glucohydrolase, EC 3.2.1.21
   cellobiose + H2O → 2 D-glucose  (cytosol)
   Genes: ERR2221194.contigs.RAST.CDS.229 or ERR2221194.contigs.RAST.CDS.1289
   MetaNetX MNXR6106

2. beta-glucosidase (methyl-alpha-D-glucoside), EC 3.2.1.21
   H2O + alpha-Methyl-D-glucoside ⇌ D-glucose + methanol  (cytosol)
   Genes: ERR2221194.contigs.RAST.CDS.1289 or ERR2221194.contigs.RAST.CDS.229
   MetaNetX MNXR94312

3. beta-glucosidase, EC 3.2.1.21
   H2O + beta-Methylglucoside ⇌ D-glucose + methanol  (cytosol)
   Genes: ERR2221194.contigs.RAST.CDS.1289 or ERR2221194.contigs.RAST.CDS.229
   MetaNetX MNXR94313

4. Maltose phosphorylase, EC 2.4.1.8
   Maltose + phosphate ⇌ beta D-Glucose 1-phosphate + D-glucose  (cytosol)
   Genes: ERR2221194.contigs.RAST.CDS.3872 and ERR2221194.contigs.RAST.CDS.3872
   MetaNetX MNXR93724

5. alpha,alpha-Trehalose:orthophosphate beta-D-glucosyltransferase, EC 2.4.1.64
   phosphate + Trehalose ⇌ beta D-Glucose 1-phosphate + D-glucose  (cytosol)
   Genes: ERR2221194.contigs.RAST.CDS.3872 and ERR2221194.contigs.RAST.CDS.3872
   MetaNetX MNXR93767

6. beta-fructofuranosidase, EC 3.2.1.26
   H2O + Sucrose 6-phosphate → D-Fructose + D-Glucose 6-phosphate  (cytosol)
   MetaNetX MNXR82862

7. alpha,alpha-trehalose-phosphate synthase (UDP-forming), EC 2.4.1.15
   D-Glucose 6-phosphate + UDPglucose → H+ + alpha,alpha-Trehalose 6-phosphate + UDP  (cytosol)
   Genes: ERR2221194.contigs.RAST.CDS.1788
   MetaNetX MNXR69996

8. trehalose-6-phosphate hydrolase, EC 3.2.1.93
   H2O + alpha,alpha-Trehalose 6-phosphate → D-Glucose 6-phosphate + D-glucose  (cytosol)
   Genes: ERR2221194.contigs.RAST.CDS.3300
   MetaNetX MNXR93690

9. trehalose-phosphatase, EC 3.1.3.12
   H2O + alpha,alpha-Trehalose 6-phosphate → phosphate + Trehalose  (cytosol)
   Genes: ERR2221194.contigs.RAST.CDS.1787
   MetaNetX MNXR5121

10. maltose trehalose isomerase, EC 5.4.99.16
   Trehalose ⇌ Maltose  (cytosol)
   Genes: ERR2221194.contigs.RAST.CDS.1321
   MetaNetX MNXR3648

11. Amylomaltase (maltotriose), EC 2.4.1.25
   Maltose + maltotriose → D-glucose + Maltotetraose  (cytosol)
   Genes: ERR2221194.contigs.RAST.CDS.4601
   MetaNetX MNXR94163

12. Amylomaltase (maltotetraose), EC 2.4.1.25
   Maltose + Maltotetraose → D-glucose + maltopentaose  (cytosol)
   Genes: ERR2221194.contigs.RAST.CDS.4601
   MetaNetX MNXR94164

13. Amylomaltase (maltopentaose), EC 2.4.1.25
   Maltose + maltopentaose → D-glucose + Maltohexaose  (cytosol)
   Genes: ERR2221194.contigs.RAST.CDS.4601
   MetaNetX MNXR94165

14. Amylomaltase (maltohexaose), EC 2.4.1.25
   Maltose + Maltohexaose → D-glucose + maltoheptaose  (cytosol)
   Genes: ERR2221194.contigs.RAST.CDS.4601
   MetaNetX MNXR94166

15. Maltodextrin phosphorylase (maltoheptaose), EC 2.4.1.1
   maltoheptaose + phosphate ⇌ D-Glucose 1-phosphate + Maltohexaose  (cytosol)
   Genes: ERR2221194.contigs.RAST.CDS.4600
   MetaNetX MNXR39736

16. Maltodextrin phosphorylase (maltopentaose), EC 2.4.1.1
   maltopentaose + phosphate ⇌ D-Glucose 1-phosphate + Maltotetraose  (cytosol)
   Genes: ERR2221194.contigs.RAST.CDS.4600
   MetaNetX MNXR83380

17. Maltodextrin phosphorylase (maltohexaose), EC 2.4.1.1
   Maltohexaose + phosphate ⇌ D-Glucose 1-phosphate + maltopentaose  (cytosol)
   Genes: ERR2221194.contigs.RAST.CDS.4600
   MetaNetX MNXR39735

18. Alpha-Glucosidase, EC 3.2.1.20
   H2O + Maltose → 2 D-glucose  (cytosol)
   Genes: ERR2221194.contigs.RAST.CDS.2918 or ERR2221194.contigs.RAST.CDS.4021
   KEGG R00028; MetaNetX MNXR101350

19. maltose O-acetyltransferase, EC 2.3.1.79
   Acetyl-CoA + Maltose ⇌ Acetyl-maltose + CoA  (cytosol)
   Genes: ERR2221194.contigs.RAST.CDS.4109
   MetaNetX MNXR3392

20. Alpha, Alpha-Trehalase, EC 3.2.1.28
   H2O + Trehalose → 2 D-glucose  (cytosol)
   Genes: ERR2221194.contigs.RAST.CDS.1935 or ERR2221194.contigs.RAST.CDS.119
   KEGG R06103; MetaNetX MNXR95163

21. glycogen synthase (ADPGlc), EC 2.4.1.21
   ADP alpha-D-glucoside(2-) → ADP + Glycogen + H+  (cytosol)
   Genes: ERR2221194.contigs.RAST.CDS.4593
   MetaNetX MNXR80378

22. glycogen phosphorylase
   Glycogen + phosphate → D-Glucose 1-phosphate  (cytosol)
   Genes: ERR2221194.contigs.RAST.CDS.4600 or ERR2221194.contigs.RAST.CDS.4594
   MetaNetX MNXR93939

23. maltose-6-phosphate hydrolase, EC 3.2.1.122
   H2O + Maltose 6-phosphate → D-Glucose 6-phosphate + D-glucose  (cytosol)
   Genes: ERR2221194.contigs.RAST.CDS.1157 or ERR2221194.contigs.RAST.CDS.3752
   MetaNetX MNXR93691

24. UDPglucose Pyrophosphohydrolase, EC 3.6.1.45, 3.6.1.8, 3.6.1.9
   H2O + UDPglucose → D-Glucose 1-phosphate + 2 H+ + UMP  (cytosol)
   Genes: ERR2221194.contigs.RAST.CDS.4130
   KEGG R00287; MetaNetX MNXR105070

Subsystem: Starch and sucrose metabolism